A KEGG organism pathway
Organism: Massilia litorea (Prokaryotes > Bacteria > Betaproteobacteria > Massilia)
Projected from a reference pathway through KEGG orthologs, so not all of it need apply to this organism.

## Genes
  LPB04_18335: 3'-5' exonuclease [K02342; EC 2.7.7.7]
  dnaQ (LPB04_18930): DNA polymerase III subunit epsilon [K02342; EC 2.7.7.7]
  dnaE (LPB04_09670): DNA polymerase III subunit alpha [K02337; EC 2.7.7.7]
  LPB04_21530: DNA polymerase III subunit gamma/tau [K02343; EC 2.7.7.7]
  LPB04_17955: DNA polymerase III subunit delta' [K02341; EC 2.7.7.7]
  LPB04_07670: DNA polymerase III subunit delta [K02340; EC 2.7.7.7]
  LPB04_10300: DNA polymerase III subunit chi [K02339; EC 2.7.7.7]
  LPB04_04780: DNA polymerase III subunit beta [K02338; EC 2.7.7.7]
  LPB04_12320: replicative DNA helicase [K02314; EC 5.6.2.3]
  LPB04_09470: DNA primase [K02316; EC 2.7.7.101]
  ssb (LPB04_04965): single-stranded DNA-binding protein [K03111]
  rnhA (LPB04_18935): ribonuclease HI [K03469; EC 3.1.26.4]
  LPB04_19940: reverse transcriptase-like protein [K03469; EC 3.1.26.4]
  rnhB (LPB04_15835): ribonuclease HII [K03470; EC 3.1.26.4]
  polA (LPB04_01885): DNA polymerase I [K02335; EC 2.7.7.7]
  ligA (LPB04_15675): NAD-dependent DNA ligase LigA [K01972; EC 6.5.1.2]

This pathway is DNA replication - Massilia litorea.
KEGG pathway mlir03030
Class: Genetic Information Processing > Replication and repair
